# Protein homeostasis > proteolysis > serine-type peptidase activities > mitochondrion Clp-type protease complex > chaperone component ClpX

Organism: Phyllostachys edulis
Source: MapMan bin assignment (PLAZA 5.0)

Genes assigned to this bin (10):
PH02Gene10720 PH02Gene40687 PH02Gene43738 PH02Gene43457 PH02Gene24202 PH02Gene49315 PH02Gene21445 PH02Gene09385 PH02Gene07902 PH02Gene02139

Identifier: 19.4.2.8.2
Parent bin: Protein homeostasis > proteolysis > serine-type peptidase activities > mitochondrion Clp-type protease complex
